Organism: Bos taurus

Ligands in cell-cell communication lists:
1. DHH: listed by ConnectomeDB2025; inferred from the human pair; PMID 10050855, 9811851
2. IHH: listed by ConnectomeDB2025; inferred from the human pair; PMID 10050855, 8662546, 9811851
3. SCUBE2: listed by ConnectomeDB2025; inferred from the human pair; PMID 19480626
4. SHH: listed by ConnectomeDB2025; inferred from the human pair; PMID 10050855, 9811851

Receptor: PTCH1
Protein name: Protein patched homolog 1